L-methionine biosynthesis via salvage pathway in Metabacillus indicus

Class: Amino-acid biosynthesis. Proteins placed by automatic annotation (unreviewed entries).

Sub-pathway: S-methyl-5-thio-alpha-D-ribose 1-phosphate from S-methyl-5'-thioadenosine (hydrolase route)
Step 1 of 2: adenosylhomocysteine nucleosidase (EC 3.2.2.9); methylthioadenosine nucleosidase (EC 3.2.2.16). Genes: mtnN (GS18_0211810, A0A084GWT4)
  S-methyl-5'-thioadenosine + H2O = 5-(methylsulfanyl)-D-ribose + adenine [RHEA:13617]
  S-adenosyl-L-homocysteine + H2O = S-(5-deoxy-D-ribos-5-yl)-L-homocysteine + adenine [RHEA:17805]
  5'-deoxyadenosine + H2O = 5-deoxy-D-ribose + adenine [RHEA:29859]
Step 2 of 2: S-methyl-5-thioribose kinase (EC 2.7.1.100). Genes: mtnK (GS18_0202765, A0A084H2S1)
  5-(methylsulfanyl)-D-ribose + ATP = 5-(methylsulfanyl)-alpha-D-ribose 1-phosphate + ADP + H(+) [RHEA:22312]

Sub-pathway: L-methionine from S-methyl-5-thio-alpha-D-ribose 1-phosphate
Step 1 of 6: S-methyl-5-thioribose-1-phosphate isomerase (EC 5.3.1.23). Genes: mtnA (GS18_0202760, A0A084H2S0)
  5-(methylsulfanyl)-alpha-D-ribose 1-phosphate = 5-(methylsulfanyl)-D-ribulose 1-phosphate [RHEA:19989]
Step 2 of 6: methylthioribulose 1-phosphate dehydratase (EC 4.2.1.109). Genes: mtnB (GS18_0202795, A0A084H2S6)
  5-(methylsulfanyl)-D-ribulose 1-phosphate = 5-methylsulfanyl-2,3-dioxopentyl phosphate + H2O [RHEA:15549]
Step 3 of 6: 2,3-diketo-5-methylthiopentyl-1-phosphate enolase (EC 5.3.2.5). Genes: mtnW (GS18_0202785, A0A084H2S4)
  5-methylsulfanyl-2,3-dioxopentyl phosphate = 2-hydroxy-5-methylsulfanyl-3-oxopent-1-enyl phosphate [RHEA:18769]
Step 4 of 6: 2-hydroxy-3-keto-5-methylthiopentenyl-1-phosphate phosphatase (EC 3.1.3.87). Genes: mtnX (GS18_0202790, A0A084H2S5)
  2-hydroxy-5-methylsulfanyl-3-oxopent-1-enyl phosphate + H2O = 1,2-dihydroxy-5-(methylsulfanyl)pent-1-en-3-one + phosphate [RHEA:14481]
Step 5 of 6: acireductone dioxygenase (Ni(2+)-requiring) (EC 1.13.11.53); acireductone dioxygenase (Fe(2+)-requiring) (EC 1.13.11.54). Genes: mtnD (GS18_0202800, A0A084H2S7)
  1,2-dihydroxy-5-(methylsulfanyl)pent-1-en-3-one + O2 = 3-(methylsulfanyl)propanoate + CO + formate + 2 H(+) [RHEA:14161]
  1,2-dihydroxy-5-(methylsulfanyl)pent-1-en-3-one + O2 = 4-methylsulfanyl-2-oxobutanoate + formate + 2 H(+) [RHEA:24504]
